Glutathione metabolism - Halobacillus mangrovi
KEGG pathway hmn00480
Organism: Halobacillus mangrovi (Prokaryotes > Bacteria > Bacilli > Halobacillus)
The steps and any description are KEGG's general ones. This genome's genes are matched to them by orthology.
Class: Metabolism > Metabolism of other amino acids

Reactions:
  5-Oxoproline => L-Glutamate. ATP + 5-Oxoproline + 2 H2O <=> ADP + Orthophosphate + L-Glutamate (R00251, EC 3.5.2.9). Catalysed by 5-oxoprolinase (ATP-hydrolysing) subunit A: HM131_05245, HM131_16880.
  Glutathione => Cys-Gly + L-Glutamate. Glutathione + H2O <=> Cys-Gly + L-Glutamate (R00494, EC 3.4.19.13). Catalysed by gamma-glutamyltranspeptidase / glutathione hydrolase: HM131_03820, HM131_05880, HM131_17950.
  Cys-Gly => Glycine + L-Cysteine. Cys-Gly + H2O <=> L-Cysteine + Glycine (R00899, EC 3.4.11.1). Catalysed by leucyl aminopeptidase: HM131_07535.
  Glutathione + L-Amino acid => (5-L-Glutamyl)-L-amino acid + Cys-Gly. Glutathione + L-Amino acid <=> Cys-Gly + (5-L-Glutamyl)-L-amino acid (R01262, EC 2.3.2.2). Catalysed by gamma-glutamyltranspeptidase / glutathione hydrolase: HM131_03820, HM131_05880, HM131_17950.
  R-S-Glutathione => R-S-Cysteinylglycine + L-Glutamate. R-S-Glutathione + H2O <=> R-S-Cysteinylglycine + L-Glutamate (R03916, EC 2.3.2.2). Catalysed by gamma-glutamyltranspeptidase / glutathione hydrolase: HM131_03820, HM131_05880, HM131_17950.
  R-S-Cysteinylglycine => S-Substituted L-cysteine + Glycine. R-S-Cysteinylglycine + H2O <=> S-Substituted L-cysteine + Glycine (R04951, EC 3.4.11.1). Catalysed by leucyl aminopeptidase: HM131_07535.
  NADP+ => NADPH. Isocitrate + NADP+ <=> 2-Oxoglutarate + CO2 + NADPH + H+ (R00267, EC 1.1.1.42). Catalysed by isocitrate dehydrogenase: HM131_08200.
  NADP+ => NADPH. 6-Phospho-D-gluconate + NADP+ <=> D-Ribulose 5-phosphate + CO2 + NADPH + H+ (R01528, EC 1.1.1.44). Catalysed by 6-phosphogluconate dehydrogenase: HM131_04885, HM131_14305.
  NADP+ => NADPH. beta-D-Glucose 6-phosphate + NADP+ <=> D-Glucono-1,5-lactone 6-phosphate + NADPH + H+ (R02736, EC 1.1.1.363, 1.1.1.49). Catalysed by glucose-6-phosphate 1-dehydrogenase: HM131_04890.
  Putrescine => Spermidine. S-Adenosylmethioninamine + Putrescine <=> 5'-Methylthioadenosine + Spermidine (R01920, EC 2.5.1.16). Catalysed by spermidine synthase: HM131_03925, HM131_08115.
  Cadaverine => Aminopropylcadaverine. S-Adenosylmethioninamine + Cadaverine <=> 5'-Methylthioadenosine + Aminopropylcadaverine (R08359, EC 2.5.1.16). Catalysed by spermidine synthase: HM131_03925, HM131_08115.
